Organism: Verticiella sediminum. Proteins placed by automatic annotation (unreviewed entries).

Member: diguanylate cyclase (EC 2.7.7.65). Genes: FOZ76_10470 (A0A556AS95)
  2 GTP = 3',3'-c-di-GMP + 2 diphosphate [RHEA:24898]

Pathway: 3',5'-cyclic di-GMP biosynthesis (purine metabolism) in Verticiella sediminum.
